A KEGG organism pathway
Organism: Daktulosphaira vitifoliae (grape phylloxera) (Eukaryotes > Animals > Insects > other Insecta)
The steps and any description are KEGG's general ones. This genome's genes are matched to them by orthology.

[Reactions]
  Phosphatidylcholine <=> Arachidonate. Phosphatidylcholine + H2O <=> 1-Acyl-sn-glycero-3-phosphocholine + Arachidonate (R01317, EC 3.1.1.4). Catalysed by secretory phospholipase A2: 126896629, 126904555, 126904808; calcium-independent phospholipase A2: iPLA2-VIA (126906574).
  Prostaglandin F2alpha => 15-Keto-prostaglandin F2alpha. Prostaglandin F2alpha + NAD+ <=> 15-Keto-prostaglandin F2alpha + NADH + H+ (R02683, EC 1.1.1.141). Catalysed by 15-hydroxyprostaglandin dehydrogenase (NAD): 126900245, 126900247, 126900729, 126903276.
  Prostaglandin H2 <=> Prostaglandin E2 (R02265, EC 5.3.99.3). Catalysed by microsomal prostaglandin-E synthase 2: Su(P) (126903509).
  Prostaglandin E2 => (5Z,13E)-11alpha-Hydroxy-9,15-dioxoprost-5,13-dienoate. Prostaglandin E2 + NAD+ <=> (5Z,13E)-11alpha-Hydroxy-9,15-dioxoprost-5,13-dienoate + NADH + H+ (R02580, EC 1.1.1.141). Catalysed by 15-hydroxyprostaglandin dehydrogenase (NAD): 126900245, 126900247, 126900729, 126903276.
  (5Z,13E)-11alpha-Hydroxy-9,15-dioxoprost-5,13-dienoate => (5Z)-11alpha-Hydroxy-9,15-dioxoprostanoate. (5Z)-11alpha-Hydroxy-9,15-dioxoprostanoate + NAD+ <=> (5Z,13E)-11alpha-Hydroxy-9,15-dioxoprost-5,13-dienoate + NADH + H+ (R04556, EC 1.3.1.48). Catalysed by prostaglandin reductase 1: 126901271.
  (5Z,13E)-11alpha-Hydroxy-9,15-dioxoprost-5,13-dienoate => (5Z)-11alpha-Hydroxy-9,15-dioxoprostanoate. (5Z)-11alpha-Hydroxy-9,15-dioxoprostanoate + NADP+ <=> (5Z,13E)-11alpha-Hydroxy-9,15-dioxoprost-5,13-dienoate + NADPH + H+ (R04557, EC 1.3.1.48). Catalysed by prostaglandin reductase 1: 126901271.
  Prostaglandin H2 <=> Prostaglandin D2 (R02266, EC 5.3.99.2). Catalysed by prostaglandin-H2 D-isomerase / glutathione transferase: 126905220, 126905221, 126910556.
  15(S)-HPETE => (15S)-15-Hydroxy-5,8,11-cis-13-trans-eicosatetraenoate. 2 Glutathione + 15(S)-HPETE <=> Glutathione disulfide + (15S)-15-Hydroxy-5,8,11-cis-13-trans-eicosatetraenoate + H2O (R07035, EC 1.11.1.12). Catalysed by phospholipid-hydroperoxide glutathione peroxidase: 126896888.
  Leukotriene A4 => Leukotriene B4. Leukotriene A4 + H2O <=> Leukotriene B4 (R03057, EC 3.3.2.6). Catalysed by leukotriene-A4 hydrolase: 126896285.
  Leukotriene B4 => 12-Keto-leukotriene B4. Leukotriene B4 + NAD+ <=> 12-Keto-leukotriene B4 + H+ + NADH (R03863, EC 1.3.1.48). Catalysed by prostaglandin reductase 1: 126901271.
  Leukotriene B4 => 12-Keto-leukotriene B4. Leukotriene B4 + NADP+ <=> 12-Keto-leukotriene B4 + H+ + NADPH (R03864, EC 1.3.1.48). Catalysed by prostaglandin reductase 1: 126901271.
  Leukotriene C4 => Leukotriene D4. Leukotriene C4 + H2O <=> Leukotriene D4 + L-Glutamate (R09875, EC 3.4.19.14). Catalysed by gamma-glutamyltranspeptidase / glutathione hydrolase / leukotriene-C4 hydrolase: 126899102, 126906946.
  5(S)-HPETE => 5(S)-HETE. 2 Glutathione + 5(S)-HPETE <=> Glutathione disulfide + 5(S)-HETE + H2O (R07034, EC 1.11.1.12). Catalysed by phospholipid-hydroperoxide glutathione peroxidase: 126896888.
  12(S)-HPETE => 12(S)-HETE. 2 Glutathione + 12(S)-HPETE <=> Glutathione disulfide + 12(S)-HETE + H2O (R13043, EC 1.11.1.12). Catalysed by phospholipid-hydroperoxide glutathione peroxidase: 126896888.

This pathway is Arachidonic acid metabolism - Daktulosphaira vitifoliae (grape phylloxera).
KEGG pathway dvt00590
Class: Metabolism > Lipid metabolism
